Pyridoxal 5'-phosphate biosynthesis in Corynebacterium glyciniphilum AJ 3170

Class: Cofactor biosynthesis. Proteins placed by automatic annotation (unreviewed entries).

Member: pyridoxal 5'-phosphate synthase (glutamine hydrolyzing) (EC 4.3.3.6). Genes: pdxS (CGLY_08125, X5E9G7)
  aldehydo-D-ribose 5-phosphate + D-glyceraldehyde 3-phosphate + L-glutamine = pyridoxal 5'-phosphate + L-glutamate + phosphate + 3 H2O + H(+) [RHEA:31507]
Member: pyridoxal 5'-phosphate synthase (glutamine hydrolyzing) (EC 4.3.3.6); glutaminase (EC 3.5.1.2). Genes: pdxT (CGLY_08135, X5DTS1)
  aldehydo-D-ribose 5-phosphate + D-glyceraldehyde 3-phosphate + L-glutamine = pyridoxal 5'-phosphate + L-glutamate + phosphate + 3 H2O + H(+) [RHEA:31507]
  L-glutamine + H2O = L-glutamate + NH4(+) [RHEA:15889]
